Organism: Rippkaea orientalis PCC 8801. Proteins placed by automatic annotation (unreviewed entries).

Member: 9,9'-di-cis-zeta-carotene desaturase (EC 1.3.5.6). Genes: PCC8801_3430 (B7K0B4)
  9,9'-di-cis-zeta-carotene + 2 a quinone = 7,7',9,9'-tetra-cis-lycopene + 2 a quinol [RHEA:30955]
Other members. Genes: PCC8801_0308 (B7K388)

Pathway: lycopene biosynthesis (carotenoid biosynthesis) in Rippkaea orientalis PCC 8801.
